L-threonine biosynthesis in Ehrlichia chaffeensis str. Arkansas

Class: Amino-acid biosynthesis. Proteins placed by automatic annotation (unreviewed entries).

Sub-pathway: L-threonine from L-aspartate
Step 1 of 5: aspartate kinase (EC 2.7.2.4). Genes: ECH_1001 (Q2GFJ5)
  L-aspartate + ATP = 4-phospho-L-aspartate + ADP [RHEA:23776]
Step 2 of 5: aspartate-semialdehyde dehydrogenase (EC 1.2.1.11). Genes: asd (ECH_0016, Q2GI82)
  L-aspartate 4-semialdehyde + phosphate + NADP(+) = 4-phospho-L-aspartate + NADPH + H(+) [RHEA:24284]
